Pathway: Oxidative phosphorylation - Pasteurella dagmatis
KEGG pathway pdag00190
Organism: Pasteurella dagmatis (Prokaryotes > Bacteria > other Gammaproteobacteria > Pasteurella)
The steps and any description are KEGG's general ones. This genome's genes are matched to them by orthology.
Class: Metabolism > Energy metabolism

## Reactions
Succinate + Quinone => Fumarate + Hydroquinone. Quinone + Succinate <=> Hydroquinone + Fumarate (R02164, EC 1.3.5.1). Catalysed by succinate dehydrogenase flavoprotein subunit: frdA_1 (4362423_01149); succinate dehydrogenase iron-sulfur subunit: frdB (4362423_01150); succinate dehydrogenase subunit C: frdC (4362423_01151); succinate dehydrogenase subunit D: frdD (4362423_01152).

## Other genes on the map
cydA (4362423_00140): putative cytochrome oxidase subunit 1 [K00425; EC 7.1.1.7]
cydB (4362423_00141): putative cytochrome oxidase subunit 2 [K00426; EC 7.1.1.7]
atpA (4362423_01810): ATP synthase subunit alpha [K02111; EC 7.1.2.2, 7.2.2.1]
atpD (4362423_01812): ATP synthase subunit beta [K02112; EC 7.1.2.2, 7.2.2.1]
atpG (4362423_01811): ATP synthase subunit gamma [K02115]
atpH (4362423_01809): ATP synthase subunit delta [K02113]
atpC (4362423_01813): ATP synthase subunit epsilon [K02114]
atpB (4362423_01806): ATP synthase subunit a [K02108]
atpF (4362423_01808): ATP synthase subunit b [K02109]
atpE (4362423_01807): ATP synthase subunit C [K02110]
ppa (4362423_02116): inorganic pyrophosphatase [K01507; EC 3.6.1.1]

## Modules complete in this genome
Fumarate reductase, prokaryotes (M00150)
F-type ATPase, prokaryotes and chloroplasts (M00157)
